Hydrogen sulfide biosynthesis in Metabacillus indicus

Class: Sulfur metabolism. Proteins placed by automatic annotation (unreviewed entries).

Sub-pathway: sulfite from sulfate
Step 1 of 3: sulfate adenylyltransferase (EC 2.7.7.4). Genes: sat (GS18_0204480, A0A084H3M5)
  sulfate + ATP + H(+) = adenosine 5'-phosphosulfate + diphosphate [RHEA:18133]
Step 2 of 3: adenylyl-sulfate kinase (EC 2.7.1.25). Genes: cysC (GS18_0204485, A0A084H3M6)
  adenosine 5'-phosphosulfate + ATP = 3'-phosphoadenylyl sulfate + ADP + H(+) [RHEA:24152]

Sub-pathway: hydrogen sulfide from sulfite (NADPH route)
Step 1 of 1: assimilatory sulfite reductase (NADPH) (EC 1.8.1.2). Genes: cysI (GS18_0208280, A0A084GZR1)
  hydrogen sulfide + 3 NADP(+) + 3 H2O = sulfite + 3 NADPH + 4 H(+) [RHEA:13801]
